# Salmonella enterica subsp. enterica serovar Typhimurium CVM 20762

Carbohydrate-active enzymes of this genome, by CAZy family (locus or protein name [GenBank protein]).
Taxonomy ID: 90371
Lineage: cellular organisms; Bacteria; Pseudomonadati; Pseudomonadota; Gammaproteobacteria; Enterobacterales; Enterobacteriaceae; Salmonella; Salmonella enterica; Salmonella enterica subsp. enterica
Glycoside Hydrolases (GH) in 53 proteins; GlycosylTransferases (GT) in 44 proteins; Carbohydrate Esterases (CE) in 3 proteins; Carbohydrate-Binding Modules (CBM) in 12 proteins

GH1 (2): HFQ58_00335 [QQJ05621.1]; HFQ58_04000 (BglA) [QQJ06306.1]
GH3 (2): HFQ58_08290 (BglX) [QQJ07085.1]; HFQ58_13510 (NagZ) [QQJ08044.1]
GH4 (2): HFQ58_12970 [QQJ07946.1]; HFQ58_20965 (MelA) [QQJ09406.1]
GH8 (1): HFQ58_01165 (BcsZ) [QQJ05771.1]
GH13 (4): HFQ58_09630 (AmyA) [QQJ07327.1]; HFQ58_11730 (TreY) [QQJ07713.1]; HFQ58_20195 (TreC) [QQJ09259.1]; HFQ58_00915 [QQJ05725.1]
GH18+CBM5 (1): HFQ58_19365 [QQJ09111.1]
GH19 (2): HFQ58_10095 (fragment) [QQJ07412.1]; HFQ58_09290 [QQJ07263.1]
GH19+CBM73 (1): HFQ58_18275 [QQJ08905.1]
GH23 (6): HFQ58_03685 (MltC) [QQJ06245.1]; HFQ58_19545 (SltY) [QQJ09146.1]; HFQ58_10475 (EmtA) [QQJ07482.1]; HFQ58_21365 [QQJ09481.1]; HFQ58_04890 (IagB) [QQJ06476.1]; HFQ58_06255 (MltF) [QQJ06713.1]
GH23+CBM50+CBM50 (1): HFQ58_18140 (MltD) [QQJ08884.1]
GH24 (4): HFQ58_01225 (fragment) [QQJ05782.1]; HFQ58_24290 (fragment) [QQJ10194.1]; HFQ58_14440 [QQJ08212.1]; HFQ58_05995 [QQJ06665.1]
GH30 (1): HFQ58_20320 (SrfJ) [QQJ09284.1]
GH31 (3): HFQ58_19245 [QQJ09088.1]; HFQ58_00485 (YicI) [QQJ05646.1]; HFQ58_22365 [QQJ09662.1]
GH33 (1): HFQ58_13300 [QQJ08005.1]
GH37 (2): HFQ58_10490 [QQJ09893.1]; HFQ58_01235 (TreF) [QQJ05784.1]
GH43 (1): HFQ58_18700 [QQJ08985.1]
GH73 (2): HFQ58_00920 [QQJ05726.1]; HFQ58_13645 (FlgJ) [QQJ08069.1]
GH77 (1): HFQ58_01680 (MalQ) [QQJ05868.1]
GH102 (1): HFQ58_04320 (MltA) [QQJ06365.1]
GH103 (1): HFQ58_05120 (MltB) [QQJ06520.1]
GH105 (1): HFQ58_09890 [QQJ07374.1]
GH108 (1): HFQ58_19375 [QQJ09113.1]
GH127 (1): HFQ58_00840 [QQJ05710.1]
GH186 (2): HFQ58_13805 (MdoG) [QQJ08100.1]; HFQ58_11410 [QQJ07654.1]
GHnc (4): HFQ58_23515 [QQJ10052.1]; HFQ58_23875 [QQJ10121.1]; HFQ58_00200 [QQJ05596.1]; HFQ58_13560 (YceG) [QQJ08054.1]
GT1 (1): HFQ58_05410 (IroB) [QQJ06571.1]
GT2 (12): HFQ58_21435 [QQJ09495.1]; HFQ58_08700 (RfbN) [QQJ07164.1]; HFQ58_08690 (RfbV) [QQJ07162.1]; HFQ58_13800 (MdoH) [QQJ08099.1]; HFQ58_08570 (WcaE) [QQJ07139.1]; HFQ58_15820 [QQJ08464.1]; HFQ58_00700 [QQJ05682.1]; HFQ58_08550 (WcaA) [QQJ07135.1]; HFQ58_07625 (ArnC) [QQJ06962.1]; HFQ58_15800 [QQJ08460.1]; HFQ58_16640 [QQJ08609.1]; HFQ58_01155 (BcsA) [QQJ05769.1]
GT4 (8): HFQ58_15815 [QQJ08463.1]; HFQ58_08560 (WcaC) [QQJ07137.1]; HFQ58_08595 (WcaI) [QQJ07144.1]; HFQ58_08695 [QQJ07163.1]; HFQ58_00660 (fragment) [QQJ05676.1]; HFQ58_00635 (WaaB) [QQJ05673.1]; HFQ58_00620 [QQJ05671.1]; HFQ58_08625 (WcaL) [QQJ07150.1]
GT5 (1): HFQ58_01575 (GlgA) [QQJ05848.1]
GT8 (1): HFQ58_00640 (WaaO) [QQJ05674.1]
GT9 (3): HFQ58_00615 (RfaQ) [QQJ05670.1]; HFQ58_00675 (RfaC) [QQJ05677.1]; HFQ58_00680 (RfaF) [QQJ05678.1]
GT19 (1): HFQ58_18295 (LpxB) [QQJ08909.1]
GT20 (1): HFQ58_09805 (OtsA) [QQJ07358.1]
GT26 (1): HFQ58_22805 (RffM) [QQJ09735.1]
GT28 (1): HFQ58_18805 (MurG) [QQJ09005.1]
GT30 (1): HFQ58_00610 (WaaA) [QQJ05669.1]
GT35 (2): HFQ58_01580 (GlgP) [QQJ05849.1]; HFQ58_01675 (MalP) [QQJ05867.1]
GT51 (4): HFQ58_01780 (MrcA) [QQJ05888.1]; HFQ58_06435 (PbpC) [QQJ06748.1]; HFQ58_18490 (MrcB) [QQJ08946.1]; HFQ58_02620 (MtgA) [QQJ06046.1]
GT56 (1): HFQ58_22815 [QQJ09737.1]
GT83 (1): HFQ58_07610 (ArnT) [QQJ06959.1]
GT119 (2): HFQ58_18810 (FtsW) [QQJ09006.1]; HFQ58_16230 (MrdB) [QQJ08535.1]
GT120 (1): HFQ58_22810 (WzyE) [QQJ09736.1]
GTnc (2): HFQ58_15795 [QQJ08459.1]; HFQ58_21675 [QQJ09536.1]
CE8 (1): HFQ58_15480 [QQJ08407.1]
CE9 (1): HFQ58_16010 (NagA) [QQJ08500.1]
CE11 (1): HFQ58_18775 (LpxC) [QQJ08999.1]
CBM34+GH13 (1): HFQ58_17420 (MalZ) [QQJ08758.1]
CBM48+GH13 (4): HFQ58_11725 (TreZ) [QQJ07712.1]; HFQ58_01565 (GlgX) [QQJ05846.1]; HFQ58_01560 (GlgB) [QQJ05845.1]; HFQ58_11735 (GlgX) [QQJ07714.1]
CBM50 (4): HFQ58_05305 (LysM) [QQJ06550.1]; HFQ58_04065 [QQJ06319.1]; HFQ58_04645 (NlpD) [QQJ06430.1]; HFQ58_09995 (MepM) [QQJ07394.1]